1-deoxy-D-xylulose 5-phosphate biosynthesis in Solimonas aquatica

Class: Metabolic intermediate biosynthesis. Proteins placed by automatic annotation (unreviewed entries).

Sub-pathway: 1-deoxy-D-xylulose 5-phosphate from D-glyceraldehyde 3-phosphate and pyruvate
Step 1 of 1: 1-deoxy-D-xylulose-5-phosphate synthase (EC 2.2.1.7). Genes: dxs (SAMN04488038_101469, A0A1H9ANQ1)
  D-glyceraldehyde 3-phosphate + pyruvate + H(+) = 1-deoxy-D-xylulose 5-phosphate + CO2 [RHEA:12605]
